Protein export - Ovis canadensis (bighorn sheep)
KEGG pathway ocan03060
Organism: Ovis canadensis (bighorn sheep) (Eukaryotes > Animals > Mammals > Artiodactyla)
Projected from a reference pathway through KEGG orthologs, so not all of it need apply to this organism.
Only part of this genome's gene assignments is listed here.
Class: Genetic Information Processing > Folding, sorting and degradation

[Genes]
  GET3 (138440872): arsenite/tail-anchored protein-transporting ATPase [K01551; EC 7.3.2.7, 7.3.-.-]
  SRP19 (138443239): signal recognition particle subunit SRP19 [K03105]
  SRP72 (138442552): signal recognition particle subunit SRP72 [K03108]
  SRP9 (138416406): signal recognition particle subunit SRP9 [K03109]
  SEC61B (138433422): protein transport protein SEC61 subunit beta [K09481]
  HSPA5 (138436601): endoplasmic reticulum chaperone BiP [K09490; EC 5.6.1.10]
  SEC63 (138444778): translocation protein SEC63 [K09540]
  IMMP1L (138420949): mitochondrial inner membrane protease subunit 1 [K09647; EC 3.4.21.-]
  IMMP2L (138439345): mitochondrial inner membrane protease subunit 2 [K09648; EC 3.4.21.-]
  SEC61A2 (138417344): protein transport protein SEC61 subunit alpha [K10956]
  SEC61A1 (138424602): protein transport protein SEC61 subunit alpha [K10956]
  SRPRB (138929799): signal recognition particle receptor subunit beta [K12272]
  SEC62 (138424151): translocation protein SEC62 [K12275]
  SPCS3 (138430999): signal peptidase complex subunit 3 [K12948; EC 3.4.-.-]
  SRPRA (138426719): signal recognition particle receptor subunit alpha [K13431]
  SGTA (138440281): small glutamine-rich tetratricopeptide repeat-containing protein alpha [K16365]
  GET4 (138428809): Golgi to ER traffic protein 4 [K23387]
  UBL4A (138930350): ubiquitin-like protein 4 [K23388]
  BAG6 (138425401): large proline-rich protein BAG6 [K23390]
